A KEGG organism pathway
Organism: Arthrobacter koreensis (Prokaryotes > Bacteria > Actinomycetota > Arthrobacter)
Projected from a reference pathway through KEGG orthologs, so not all of it need apply to this organism.
Only part of this genome's gene assignments is listed here.

[Reactions]
* 4-Hydroxyphenylglyoxylate => 4-Hydroxybenzaldehyde. 4-Hydroxyphenylglyoxylate <=> 4-Hydroxybenzaldehyde + CO2 (R02672, EC 4.1.1.7). Catalysed by benzoylformate decarboxylase: mdlC (N9A08_03675).
* alpha-Oxo-benzeneacetic acid => Benzaldehyde. alpha-Oxo-benzeneacetic acid <=> Benzaldehyde + CO2 (R01764, EC 4.1.1.7). Catalysed by benzoylformate decarboxylase: mdlC.
* Crotonoyl-CoA => (S)-3-Hydroxybutanoyl-CoA. (S)-3-Hydroxybutanoyl-CoA <=> Crotonoyl-CoA + H2O (R03026, EC 4.2.1.17). Catalysed by enoyl-CoA hydratase: N9A08_13455.
* Benzamide => Benzoate. Benzamide + H2O <=> Benzoate + Ammonia (R05590, EC 3.5.1.4). Catalysed by amidase: N9A08_00395, N9A08_03600.

The pathway described above: Aminobenzoate degradation - Arthrobacter koreensis
KEGG pathway ako00627
Class: Metabolism > Xenobiotics biodegradation and metabolism
